# very long-chain acyl-CoA dehydrogenase deficiency pathway

Organism: Heterocephalus glaber
Source: Rat Genome Database Pathway Ontology annotations
Evidence codes: ISO sequence orthology

VLCAD deficiency is due to alterations in fatty acid beta oxidation pathway. It is an inherited metabolic disease due to mutations in the ACADVL gene. It appears in infancy or early childhood and is manifested  as lack of energy and muscle weakness.

Genes annotated directly: ISO from SMPDB (14):
- Acaa2 (acetyl-CoA acyltransferase 2)
- Acadl (acyl-CoA dehydrogenase long chain)
- Acadm (acyl-CoA dehydrogenase medium chain)
- Acads (acyl-CoA dehydrogenase short chain)
- Acadsb (acyl-CoA dehydrogenase short/branched chain)
- Acadvl (acyl-CoA dehydrogenase very long chain)
- Acat1 (acetyl-CoA acetyltransferase 1)
- Acsl1 (acyl-CoA synthetase long chain family member 1)
- Cpt1a (carnitine palmitoyltransferase 1A)
- Cpt2 (carnitine palmitoyltransferase 2)
- Echs1 (enoyl-CoA hydratase, short chain 1)
- Gcdh (glutaryl-CoA dehydrogenase)
- Hadha (hydroxyacyl-CoA dehydrogenase trifunctional multienzyme complex subunit alpha)
- Hadhb (hydroxyacyl-CoA dehydrogenase trifunctional multienzyme complex subunit beta)

Identifier: PW:0001594
Synonyms: VLCAD deficiency pathway
Parent terms: is a musculoskeletal disease pathway; is a inborn error of lipid metabolism pathway
